AGORA2 Fusobacterium nucleatum subsp polymorphum ATCC 10953: Phenylalanine metabolism
Organism: Fusobacterium nucleatum subsp polymorphum ATCC 10953
15 reactions and 19 genes.

1. L-Arogenate hydro-lyase, EC 4.2.1.51
   L-Arogenate + H+ → CO2 + H2O + L-phenylalanine  (cytosol)
   Genes: 393480.8.900_14.peg

2. Phenylalanine Transaminase, EC 2.6.1.1, 2.6.1.42, 2.6.1.5, 2.6.1.57, 2.6.1.58, 2.6.1.9
   2-Oxoglutarate + L-phenylalanine ⇌ L-glutamate + keto-phenylpyruvate  (cytosol)
   Genes: 393480.8.1042_21.peg or 393480.8.1539_21.peg or 393480.8.1666_21.peg or 393480.8.2356_16_21.peg or 393480.8.2356_16_21.peg

3. L-Phenylalanine ammonia-lyase
   L-phenylalanine ⇌ trans-Cinnamate + Ammonium  (cytosol)
   Genes: (FNP_RS02725 or hutH) or AT688_RS07370

4. 3-deoxy-D-arabino-heptulosonate 7-phosphate synthetase, EC 4.1.2.15
   D-Erythrose 4-phosphate + H2O + Phosphoenolpyruvate → 2-Dehydro-3-deoxy-D-arabino-heptonate 7-phosphate + phosphate  (cytosol)
   Genes: FNP_RS10855 and unknown genes

5. 3-dehydroquinate synthase, EC 4.2.3.4
   2-Dehydro-3-deoxy-D-arabino-heptonate 7-phosphate → 3-Dehydroquinate + phosphate  (cytosol)

6. 3-dehydroquinate dehydratase, irreversible, EC 4.2.1.10
   3-Dehydroquinate → 3-Dehydroshikimate + H2O  (cytosol)
   Genes: FNP_RS09385 or aroQ

7. shikimate dehydrogenase, EC 1.1.1.25
   3-Dehydroshikimate + H+ + NADPH ⇌ NADP+ + Shikimate  (cytosol)
   Genes: FNP_RS09380 or AT688_RS01875 or AT688_RS11645

8. shikimate kinase, EC 2.7.1.71
   ATP + Shikimate → ADP + H+ + Shikimate 5-phosphate  (cytosol)
   Genes: 393480.8.1126_1.peg

9. 3-phosphoshikimate 1-carboxyvinyltransferase, EC 2.5.1.19
   Phosphoenolpyruvate + Shikimate 5-phosphate ⇌ 5-O-(1-Carboxyvinyl)-3-phosphoshikimate + phosphate  (cytosol)
   Genes: 393480.8.533.peg

10. chorismate synthase, EC 4.2.3.5
   5-O-(1-Carboxyvinyl)-3-phosphoshikimate → chorismate + phosphate  (cytosol)
   Genes: 393480.8.532_9.peg

11. chorismate mutase, EC 5.4.99.5
   chorismate → Prephenate  (cytosol)
   Genes: 393480.8.2030_10.peg

12. L-arogenate:2-oxoglutarate aminotransferase, EC 2.6.1.57
   L-Arogenate + Oxaloacetate ⇌ L-aspartate + Prephenate  (cytosol)
   Genes: 393480.8.1042_21.peg or 393480.8.1539_21.peg or 393480.8.1666_21.peg or 393480.8.2356_16_21.peg or 393480.8.2356_16_21.peg

13. prephenate dehydratase, EC 4.2.1.51
   H+ + Prephenate → CO2 + H2O + keto-phenylpyruvate  (cytosol)
   Genes: 393480.8.900_14.peg

14. 2-hydroxy-6-ketonona-2,4-dienedioic acid hydrolase, EC 3.7.1.-
   H2O + 2-Hydroxy-6-oxonona-2,4-diene-1,9-dioate → H+ + 2-Oxopent-4-enoate + Succinate  (cytosol)
   Genes: FNP_RS05525

15. 2-hydroxy-6-ketononotrienedioate hydrolase, EC 3.7.1.14
   H2O + 2-hydroxy-6-ketononatrienedioate → Fumarate + H+ + 2-Oxopent-4-enoate  (cytosol)
   Genes: FNP_RS05525

Genes: 393480.8.900_14.peg, 393480.8.2030_10.peg, 393480.8.532_9.peg, FNP_RS10855, FNP_RS09385, aroQ, FNP_RS05525, 393480.8.1042_21.peg, 393480.8.1539_21.peg, 393480.8.1666_21.peg, 393480.8.2356_16_21.peg, 393480.8.533.peg, FNP_RS02725, hutH, AT688_RS07370, FNP_RS09380, AT688_RS01875, AT688_RS11645, 393480.8.1126_1.peg